3-deoxy-D-manno-octulosonate biosynthesis in Sphingobium cupriresistens LL01

Class: Carbohydrate biosynthesis. Proteins placed by automatic annotation (unreviewed entries).

Sub-pathway: 3-deoxy-D-manno-octulosonate from D-ribulose 5-phosphate
Step 2 of 3: 3-deoxy-8-phosphooctulonate synthase (EC 2.5.1.55). Genes: kdsA (V473_16790, A0A0J7XPH7)
  D-arabinose 5-phosphate + phosphoenolpyruvate + H2O = 3-deoxy-alpha-D-manno-2-octulosonate-8-phosphate + phosphate [RHEA:14053]
